MapMan bin: Secondary metabolism > terpenoids > carotenoid biosynthesis > xanthophylls > carotenoid hydroxylase activities
Species: Spirodela polyrhiza
Database: MapMan bin assignment (MapMan store resource 545)
Identifier: 9.1.6.2.1
Parent bin: Secondary metabolism > terpenoids > carotenoid biosynthesis > xanthophylls
Child terms with annotated genes: Secondary metabolism > terpenoids > carotenoid biosynthesis > xanthophylls > carotenoid hydroxylase activities > carotenoid beta-ring hydroxylase (BCH) (1); Secondary metabolism > terpenoids > carotenoid biosynthesis > xanthophylls > carotenoid hydroxylase activities > carotenoid beta-ring hydroxylase (LUT5) (1); Secondary metabolism > terpenoids > carotenoid biosynthesis > xanthophylls > carotenoid hydroxylase activities > carotenoid epsilon-ring hydroxylase (LUT1) (1); Secondary metabolism > terpenoids > carotenoid biosynthesis > xanthophylls > carotenoid hydroxylase activities > carotenoid hydroxylase (1)

Secondary metabolism > terpenoids > carotenoid biosynthesis > xanthophylls > carotenoid hydroxylase activities > carotenoid beta-ring hydroxylase (BCH) (1):
spipo5g0048200

Secondary metabolism > terpenoids > carotenoid biosynthesis > xanthophylls > carotenoid hydroxylase activities > carotenoid beta-ring hydroxylase (LUT5) (1):
spipo11g0058600

Secondary metabolism > terpenoids > carotenoid biosynthesis > xanthophylls > carotenoid hydroxylase activities > carotenoid epsilon-ring hydroxylase (LUT1) (1):
spipo11g0054500

Secondary metabolism > terpenoids > carotenoid biosynthesis > xanthophylls > carotenoid hydroxylase activities > carotenoid hydroxylase (1):
- spipo7g0026700
